CTP biosynthesis via de novo pathway in Glaesserella parasuis SH0165

Class: Pyrimidine metabolism. Proteins placed by automatic annotation (unreviewed entries).

Sub-pathway: UDP from UMP (UMPK route)
Step 1 of 1: UMP kinase (EC 2.7.4.22). Genes: pyrH (HAPS_0136, B8F3D2)
  UMP + ATP = UDP + ADP [RHEA:24400]
